# Cobalamin transport and metabolism - Oratosquilla oratoria (Japanese mantis shrimp)
KEGG pathway oot04980
Organism: Oratosquilla oratoria (Japanese mantis shrimp) (Eukaryotes > Animals > other Arthropods > Crustaceans)
Derived from the reference map by orthology, which does not show that the pathway is active here.
Only part of this genome's gene assignments is listed here.
Class: Organismal Systems > Digestive system

Interactions and regulation (reference wiring, genes placed by orthology)
- Key: -> activation, -| inhibition, => induced expression, =| repressed expression, --- binding, -+- dissociation, ..> indirect effect, -/- lost interaction, ... state change.
- 143026998 [MMAB] -> Cob(II)alamin (binding/association)
- Cobamide coenzyme -> 143025464 [MUT]
- Cobamide coenzyme --- mRpL16
- mRpL16 --- 143025464 [MUT]

Genes
- 143025329: 5-methyltetrahydrofolate--homocysteine methyltransferase [K00548; EC 2.1.1.13]
- 143026998: cob(I)alamin adenosyltransferase [K00798; EC 2.5.1.17]
- 143025464: methylmalonyl-CoA mutase [K01847; EC 5.4.99.2]
- 143026507: lysosomal cobalamin transporter ABCD4-like isoform X1 [K05678; EC 7.6.2.8]
- mRpL16 (143020630): GTPase [K07588; EC 3.6.5.-]
- Prx2 (143018592): peroxiredoxin 1 [K13279; EC 1.11.1.24]
- 143020252: zinc finger protein 143/76 [K20828]
